Glutathione biosynthesis in Spheniscus mendiculus

Class: Sulfur metabolism. Proteins placed by automatic annotation (unreviewed entries).

Sub-pathway: glutathione from L-cysteine and L-glutamate
Step 1 of 2: glutamate--cysteine ligase (EC 6.3.2.2). Genes: GCLC (FQV24_0011192, A0A8J4IDX5)
  L-cysteine + L-glutamate + ATP = gamma-L-glutamyl-L-cysteine + ADP + phosphate + H(+) [RHEA:13285]
Step 2 of 2: glutathione synthase (EC 6.3.2.3). Genes: Gss (FQV24_0004660, A0A8J4IRR4)
  gamma-L-glutamyl-L-cysteine + glycine + ATP = glutathione + ADP + phosphate + H(+) [RHEA:13557]
  gamma-L-glutamyl-(2S)-2-aminobutanoate + glycine + ATP = ophthalmate + ADP + phosphate + H(+) [RHEA:72075]

Not placed at a step:
Other members. Genes: GCLM (FQV24_0009335, A0A8J4I6A8)
